Organism: Calotropis gigantea
Source: CgiganteaCyc enzyme list, placed on PMN pathways by enzyme name (computationally predicted pathway/genome database)

Reaction steps:
1. chorismate => prephenate (EC 5.4.99.5)
   enzyme: chorismate mutase, encoded by CAL_G011248, CAL_G011252, CAL_G002156
2. prephenate + L-aspartate <=> L-arogenate + oxaloacetate (EC 2.6.1.78)
   no enzyme is linked to this step in the database
3. prephenate + L-glutamate <=> L-arogenate + 2-oxoglutarate (EC 2.6.1.79)
   no enzyme is linked to this step in the database
   follows step 1
4. L-arogenate + NAD+ => L-tyrosine + CO2 + NADH (EC 1.3.1.43)
   enzyme: arogenate dehydrogenase, encoded by CAL_G002586
   follows step 2

Genes (4): CAL_G011248, CAL_G011252, CAL_G002156, CAL_G002586

This is the pathway L-tyrosine biosynthesis III

Identifier: PWY-6120
Pathway class: L-tyrosine Biosynthesis
Expected taxonomic range: Embryophyta; Fungi; Bacteria
References: PMID 12354106, 4206476, 4379953, 15171683, 2590341

Summary (from the reference record of this pathway):
General Background The three aromatic amino acids, L-tryptophan, L-tyrosine, and L-phenylalanine, derived from the common precursor chorismate, are constituents of proteins, and precursors of many plant secondary metabolites. Two steps are required for conversion of prephenate to L-tyrosine: a dehydrogenation/decarboxylation and a transamination. Two possible routes for this conversion are known. In the route described in tyrosine biosynthesis I the decarboxylation occurs first, resulting in the intermediate 4-hydroxyphenylpyruvate, followed by a transamination to L-tyrosine. In the second route, described here, transamination occurs first, resulting in formation of L-arogenate, which is subsequently decarboxylated to L-tyrosine. While the first route has been confirmed in many microorganisms, including E.coli and yeast, some other bacteria, including cyanobacteria, as well as many plants, employ the arogenate route [PMID 4206476, 3298985]. The two routes have been reported to co-exist in many microorganisms. In addition, the 4-hydroxyphenylpyruvate route cannot be completely ruled out for plants based on these facts: 1) early studies detected prephenate dehydrogenase activity in mung bean shoots [PMID 4379953]. 2) the Arabidopsis arogenate dehydrogenase TyrAAT2 presents a weak prephenate dehydrogenase activity [PMID 12354106], even though the high Km for prephenate and low specific activity of prephenate dehydrogenase reaction indicates the reaction is unlikely physiologically significant. Two types of arogenate dehydrogenase are known, that utilze either NADP+ or NAD+. These two types are described by the pathways tyrosine biosynthesis II and tyrosine biosynthesis III, respectively. About This Pathway The two key reactions in this pathway are catalyzed by the enzymes prephenate aminotransferase and arogenate dehydrogenase, respectively. Arogenate is the branch-point and the immediate precursor for the synthesis of both tyrosine and phenylalanine. Arogenate dehydrogenase is the key enzyme channeling arogenate towards tyrosine synthesis. Its activity is strongly feedback inhibited by tyrosine. The Arabidopsis arogenate dehydrogenase [PMID 12354106], as well as the enzyme from the cyanobacterium Synechocystis sp. PCC 6803 [PMID 15171683], are strictly NADP-dependent (see tyrosine biosynthesis II). The enzymes from maize and the actinobacterium Actinoplanes missouriensis [PMID 2590341] are strictly NAD-dependent.
